Pathway: Selenocompound metabolism - Gordonia abscondita MP11Mi
KEGG pathway gabs00450
Organism: Gordonia abscondita MP11Mi
Projected from a reference pathway through KEGG orthologs, so not all of it need apply to this organism.
Only part of this genome's gene assignments is listed here.
Class: Metabolism > Metabolism of other amino acids

[Reactions]
Selenate => Adenylyl selenate. ATP + Selenate <=> Diphosphate + Adenylyl selenate (R04929, EC 2.7.7.4). Catalysed by sulfate adenylyltransferase subunit 2: cysD_1 (MP11Mi_19460), cysD_2 (MP11Mi_26670).
